Lysine degradation - Halotia branconii
KEGG pathway hbq00310
Organism: Halotia branconii (Prokaryotes > Bacteria > Cyanobacteriota > Halotia)
Projected from a reference pathway through KEGG orthologs, so not all of it need apply to this organism.
Class: Metabolism > Amino acid metabolism

Reactions
* 5-Oxopentanoate <=> Glutarate. 5-Oxopentanoate + NAD+ + H2O <=> Glutarate + NADH + H+ (R02401, EC 1.2.1.20). Catalysed by succinate-semialdehyde dehydrogenase / glutarate-semialdehyde dehydrogenase: QI031_12410.
* (S)-2-Hydroxyglutarate => 2-Oxoglutarate. (S)-2-Hydroxyglutarate + Quinone <=> 2-Oxoglutarate + Hydroquinone (R12217, EC 1.1.5.13). Catalysed by (S)-2-hydroxyglutarate dehydrogenase: lhgO (QI031_12555).
* Enzyme N6-(dihydrolipoyl)lysine => Enzyme N6-(lipoyl)lysine. Enzyme N6-(dihydrolipoyl)lysine + NAD+ <=> Enzyme N6-(lipoyl)lysine + NADH + H+ (R07618, EC 1.8.1.4). Catalysed by dihydrolipoyl dehydrogenase: lpdA (QI031_08025).
* 4-Trimethylammoniobutanal => 4-Trimethylammoniobutanoate. 4-Trimethylammoniobutanal + NAD+ + H2O <=> 4-Trimethylammoniobutanoate + NADH + H+ (R03283, EC 1.2.1.3). Catalysed by aldehyde dehydrogenase (NAD+): QI031_27320.
